7,8-dihydroneopterin triphosphate biosynthesis in Mycolicibacterium psychrotolerans

Class: Cofactor biosynthesis. Proteins placed by automatic annotation (unreviewed entries).

Sub-pathway: 7,8-dihydroneopterin triphosphate from GTP
Step 1 of 1: GTP cyclohydrolase I (EC 3.5.4.16). Genes: folE (MPSYJ_15270, A0A7I7M7T8)
  GTP + H2O = 7,8-dihydroneopterin 3'-triphosphate + formate + H(+) [RHEA:17473]
